One subsystem of EMBL GEMs Mycobacterium phlei CCUG 21000, a genome-scale metabolic model of Mycobacterium phlei CCUG 21000: 4 reactions.
The model file names no subsystems; reactions are grouped by the subsystem or pathway that their identifiers have in BiGG, VMH, KEGG or MetaCyc, so a group may be only a fragment of its pathway.

1. Galactosyltransferase LPS O antigen biosynthesis
   Undecaprenyl phosphate + UDPgalactose -> UMP + Undecaprenyl-diphosphate-galactose  (cytosol)

2. Rhamnosyl transferase LPS O antigen biosynthesis
   DTDP-L-rhamnose + Undecaprenyl-diphosphate-galactose -> DTDP + H+ + Undecaprenyl-diphosphate-galactose-rhamnose  (cytosol)

3. Mannosyl transferase LPS O antigen biosynthesis
   GDP-D-mannose + Undecaprenyl-diphosphate-galactose-rhamnose -> GDP + H+ + Undecaprenyl-diphosphate-galactose-rhamnose-mannose  (cytosol)

4. Abequosyl transferase LPS O antigen biosynthesis
   Undecaprenyl-diphosphate-galactose-rhamnose-mannose + CDP-abequose -> CDP + H+ + Undecaprenyl diphosphate galactose-rhamnose-mannose-abequose  (cytosol)

Subsystem: Lipopolysaccharide Biosynthesis / Recycling